A KEGG organism pathway
Organism: Novosphingobium pentaromativorans (Prokaryotes > Bacteria > Alphaproteobacteria > Novosphingobium)
Derived from the reference map by orthology, which does not show that the pathway is active here.

Genes:
JI59_01965: transcription-repair coupling factor [K03723; EC 5.6.2.4]
JI59_15630: excinuclease ABC subunit A [K03701]
JI59_13335: excinuclease ABC subunit B [K03702]
JI59_02290: excinuclease ABC subunit C [K03703]
JI59_01410: DNA helicase II [K03657; EC 5.6.2.4]
JI59_12440: DNA polymerase [K02335; EC 2.7.7.7]
JI59_01215: NAD-dependent DNA ligase LigA [K01972; EC 6.5.1.2]

The pathway described above: Nucleotide excision repair - Novosphingobium pentaromativorans
KEGG pathway npn03420
Class: Genetic Information Processing > Replication and repair

Nucleotide excision repair (NER) is a mechanism to recognize and repair bulky DNA damage caused by compounds, environmental carcinogens, and exposure to UV-light. In humans hereditary defects in the NER pathway are linked to at least three diseases: xeroderma pigmentosum (XP), Cockayne syndrome (CS), and trichothiodystrophy (TTD). The repair of damaged DNA involves at least 30 polypeptides within two different sub-pathways of NER known as transcription-coupled repair (TCR-NER) and global genome repair (GGR-NER). TCR refers to the expedited repair of lesions located in the actively transcribed strand of genes by RNA polymerase II (RNAP II). In GGR-NER the first step of damage recognition involves XPC-hHR23B complex together with XPE complex (in prokaryotes, uvrAB complex). The following steps of GGR-NER and TCR-NER are similar.
